KBase model GCF_000166095.1: Exchange and demand reactions
Organism: Methanothermus fervidus DSM 2088
21 reactions.

Boundary reactions, extracellular space, leaves the system: CO2; BIOT; PPi.
Boundary reactions, extracellular space, both ways: Fe2+; Co2+; Mg; Zn2+; Cl-; Mn2+; fe3; D-Glucose; NH3; Phosphate; Ca2+; K+; O2; H+; H2O; Cu2+; Sulfate.
Boundary reactions, cytosol, leaves the system: Biomass.